L-leucine biosynthesis in Profundibacter amoris

Class: Amino-acid biosynthesis. Proteins placed by automatic annotation (unreviewed entries).

Sub-pathway: L-leucine from 3-methyl-2-oxobutanoate
Step 1 of 4: 2-isopropylmalate synthase (EC 2.3.3.13). Genes: leuA (BAR1_02520, A0A347UDG8)
  3-methyl-2-oxobutanoate + acetyl-CoA + H2O = (2S)-2-isopropylmalate + CoA + H(+) [RHEA:21524]
Step 2 of 4: 3-isopropylmalate dehydratase (EC 4.2.1.33). Genes: leuC (BAR1_00315, A0A347UCD5), leuD (BAR1_00320, A0A347UCD6)
  (2R,3S)-3-isopropylmalate = (2S)-2-isopropylmalate [RHEA:32287]
Step 3 of 4: 3-isopropylmalate dehydrogenase (EC 1.1.1.85). Genes: leuB (BAR1_00345, A0A347UCD9)
  (2R,3S)-3-isopropylmalate + NAD(+) = 4-methyl-2-oxopentanoate + CO2 + NADH [RHEA:32271]
Step 4 of 4: branched-chain-amino-acid transaminase (EC 2.6.1.42). Genes: ilvE (BAR1_02915, A0A347UDP3)
  L-isoleucine + 2-oxoglutarate = (S)-3-methyl-2-oxopentanoate + L-glutamate [RHEA:24801]
  L-valine + 2-oxoglutarate = 3-methyl-2-oxobutanoate + L-glutamate [RHEA:24813]
  L-leucine + 2-oxoglutarate = 4-methyl-2-oxopentanoate + L-glutamate [RHEA:18321]
